A KEGG organism pathway
Organism: Vreelandella alkaliphila (Prokaryotes > Bacteria > other Gammaproteobacteria > Vreelandella)
Projected from a reference pathway through KEGG orthologs, so not all of it need apply to this organism.

Reactions:
- D-Glucose 1-phosphate => UDP-glucose. UTP + D-Glucose 1-phosphate <=> Diphosphate + UDP-glucose (R00289, EC 2.7.7.9). Catalysed by UTP--glucose-1-phosphate uridylyltransferase: CUU95_12710.
- D-Glucose 1-phosphate <=> D-Glucose 6-phosphate (R08639, EC 5.4.2.2). Catalysed by phosphoglucomutase: CUU95_12700; phosphomannomutase / phosphoglucomutase: CUU95_03495.
- D-Glucose 1-phosphate => CDP-glucose. CTP + D-Glucose 1-phosphate <=> Diphosphate + CDP-glucose (R00956, EC 2.7.7.33). Catalysed by glucose-1-phosphate cytidylyltransferase: rfbF (CUU95_02415).
- D-Glucose => D-Glucose 6-phosphate. ATP + D-Glucose <=> ADP + D-Glucose 6-phosphate (R00299, EC 2.7.1.2). Catalysed by glucokinase: glk (CUU95_17140).
- D-Glucose 6-phosphate <=> D-Fructose 6-phosphate (R00771, EC 5.3.1.9). Catalysed by glucose-6-phosphate isomerase: CUU95_12705, CUU95_13065, CUU95_17340.
- Maltose => D-Glucose. Maltose + H2O <=> 2 D-Glucose (R00028, EC 3.2.1.20). Catalysed by alpha-glucosidase: CUU95_17260, CUU95_17290.
- Sucrose => D-Glucose + D-Fructose. Sucrose + H2O <=> D-Fructose + D-Glucose (R00801, EC 3.2.1.20). Catalysed by alpha-glucosidase: CUU95_17260, CUU95_17290.
- D-Fructose => D-Fructose 6-phosphate. ATP + D-Fructose <=> ADP + D-Fructose 6-phosphate (R00760, EC 2.7.1.4). Catalysed by fructokinase: CUU95_17150.

This pathway is Starch and sucrose metabolism - Vreelandella alkaliphila.
KEGG pathway halk00500
Class: Metabolism > Carbohydrate metabolism
